Organism: Carpinus fangiana
Source: MapMan bin assignment (PLAZA 5.0)

Genes assigned to this bin (3):
- Cfa010277
- Cfa019905
- Cfa020659

MapMan bin: Multi-process regulation > calcium-dependent signalling > calcium sensor (CaM)
Identifier: 27.7.1
Parent bin: Multi-process regulation > calcium-dependent signalling
